One subsystem of iMT1026V3 (YeastsModels), a genome-scale metabolic model of Komagataella phaffii GS115: 153 reactions and 27 genes.

- Average acyl-CoA [cytosol] <-> Average acyl-CoA [mitochondria]. Average fatty acyl-CoA transport into mitochondria, no gene assigned.
- Average fatty acid [cytosol] <-> Average fatty acid [mitochondria]. Average fatty acid transport into mitochondria, no gene assigned.
- Cardiolipin, yeast-specific [mitochondria] <-> Cardiolipin, yeast-specific [cytosol]. Cardiolipin transport to cytosol for phospholipid composition, no gene assigned.
- 3-Carboxy-4-methyl-2-oxopentanoate [cytosol] <-> 3-Carboxy-4-methyl-2-oxopentanoate [mitochondria]. 3-Carboxy-4-methyl-2-oxopentanoate transport, diffusion, mitochondrial, no gene assigned.
- 4-Aminobutanal [cytosol] <-> 4-Aminobutanal [mitochondria]. 4-aminobutanal mitochondrial transport via diffusion, no gene assigned.
- 4-Aminobutanoate [cytosol] <-> 4-Aminobutanoate [mitochondria]. 4-aminobutanoate mitochondrial transport via diffusion, no gene assigned.
- 4-Hydroxy-2-oxoglutarate [cytosol] <-> 4-Hydroxy-2-oxoglutarate [mitochondria]. 4-hydroxy-2-oxoglutarate mitochondrial transport via diffusion, no gene assigned.
- trans-4-Hydroxy-L-proline [cytosol] <-> trans-4-Hydroxy-L-proline [mitochondria]. trans-4-hydroxy-L-proline mitochondrial transport via diffusion, no gene assigned.
- Adenine [cytosol] <-> Adenine [mitochondria]. adenine reversible transport, mitochondria, no gene assigned.
- H+ [cytosol] + L-Arginine [cytosol] -> H+ [mitochondria] + L-Arginine [mitochondria]. arginine mitochondrial transport via proton symport, no gene assigned.
- H+ [cytosol] + L-Asparagine [cytosol] -> H+ [mitochondria] + L-Asparagine [mitochondria]. asparagine mitochondrial transport via proton transport, no gene assigned.
- L-Asparagine [cytosol] <-> L-Asparagine [mitochondria]. L-asparagine transport, mitochondrial, encoded by PAS_chr3_0434.
- L-erythro-4-Hydroxyglutamate [cytosol] <-> L-erythro-4-Hydroxyglutamate [mitochondria]. L-erythro-4-hydroxyglutamate mitochondrial transport via diffusion, no gene assigned.
- D-Erythrose 4-phosphate [cytosol] <-> D-Erythrose 4-phosphate [mitochondria]. D-erythrose 4-phosphate mtiochondrial transport via diffusion, no gene assigned.
- Formate [mitochondria] -> Formate [cytosol]. Formate transport, nuclear, no gene assigned.
- H+ [cytosol] + Guanosine [cytosol] -> H+ [mitochondria] + Guanosine [mitochondria]. guanosine facilated transport in mitochondria, no gene assigned.
- Guanine [cytosol] <-> Guanine [mitochondria]. guanine mitochondrial transport via diffusion, no gene assigned.
- Indole-3-acetate [cytosol] <-> Indole-3-acetate [mitochondria]. indole-3-acetate mitochondrial transport via diffusion, no gene assigned.
- H+ [cytosol] + L-Lactate [cytosol] -> H+ [mitochondria] + L-Lactate [mitochondria]. L-lactate transport, mitochondrial, no gene assigned.
- H+ [cytosol] + L-Lysine [cytosol] -> H+ [mitochondria] + L-Lysine [mitochondria]. Lysine mitochondrial transport via proton symport, no gene assigned.
- H+ [cytosol] + L-Histidine [cytosol] -> H+ [mitochondria] + L-Histidine [mitochondria]. histidine mitochondrial transport via proton symport, no gene assigned.
- H+ [cytosol] + Nicotinamide D-ribonucleotide [cytosol] -> H+ [mitochondria] + Nicotinamide D-ribonucleotide [mitochondria]. NMN mitochondrial transport via proton symport, no gene assigned.
- Pantetheine 4'-phosphate [cytosol] <-> Pantetheine 4'-phosphate [mitochondria]. panthetheine 4'-phosphate reversible mitochondrial transport, no gene assigned.
- Adenosine 3',5'-bisphosphate [cytosol] <-> Adenosine 3',5'-bisphosphate [mitochondria]. Adenosine 3',5'-bisphosphate mitochondrial transport, no gene assigned.
- H+ [cytosol] + L-Phenylalanine [cytosol] -> H+ [mitochondria] + L-Phenylalanine [mitochondria]. Phenylalanine mitochondrial transport via proton symport, no gene assigned.
- 5-Phospho-alpha-D-ribose 1-diphosphate [cytosol] <-> 5-Phospho-alpha-D-ribose 1-diphosphate [mitochondria]. PRPP reversible transport, mitochondrial, no gene assigned.
- Quinolinate [cytosol] <-> Quinolinate [mitochondria]. Quinolinate reversible mitochondrial transport, no gene assigned.
- Riboflavin [cytosol] -> Riboflavin [mitochondria]. Riboflavin reversible mitochondrial transport, no gene assigned.
- H+ [cytosol] + L-Tryptophan [cytosol] -> H+ [mitochondria] + L-Tryptophan [mitochondria]. tryptophan mitochondrial transport via proton symport, no gene assigned.
- Farnesyl diphosphate [cytosol] <-> Farnesyl diphosphate [mitochondria]. Farnesyl diphosphate transport into mitochondria, no gene assigned.
- 2-Dehydro-3-deoxy-D-arabino-heptonate 7-phosphate [cytosol] <-> 2-Dehydro-3-deoxy-D-arabino-heptonate 7-phosphate [mitochondria]. 2-Dehydro-3-deoxy-D-arabino-heptonate7-phohsphate mitochondrial transport via diffusion, no gene assigned.
- 2-Oxoadipate [mitochondria] -> 2-Oxoadipate [cytosol]. 2-oxoadipate transport out of mitochondria via diffusion, no gene assigned.
- 2-Oxoglutarate [cytosol] + 2-Oxoadipate [mitochondria] <-> 2-Oxoglutarate [mitochondria] + 2-Oxoadipate [cytosol]. 2-oxoadipate shuttle (cytosol/mitochondria), encoded by PAS_chr3_0040.
- 2-Oxoglutarate [mitochondria] + Oxaloglutarate [cytosol] <-> 2-Oxoglutarate [cytosol] + Oxaloglutarate [mitochondria]. 2-oxodicarboylate transporter, mitochondrial, encoded by PAS_chr3_0040.
- L-Malate [cytosol] + 2-Oxoglutarate [mitochondria] -> 2-Oxoglutarate [cytosol] + L-Malate [mitochondria]. alpha-ketoglutarate/malate transporter, encoded by PAS_chr3_0040.
- L-Malate [cytosol] + Succinate [mitochondria] <-> L-Malate [mitochondria] + Succinate [cytosol]. malate/succinate mitochondrial shuttle, encoded by PAS_chr1-1_0401 or PAS_chr4_0877.
- L-Malate [mitochondria] + Citrate [cytosol] <-> L-Malate [cytosol] + Citrate [mitochondria]. citrate transport, mitochondrial, encoded by PAS_chr3_0177 or PAS_chr1-4_0420 or PAS_chr3_0769.
- Citrate [cytosol] + Phosphoenolpyruvate [mitochondria] <-> Phosphoenolpyruvate [cytosol] + Citrate [mitochondria]. citrate transport, mitochondrial, encoded by PAS_chr3_0177.
- Isocitrate [mitochondria] + Citrate [cytosol] <-> Isocitrate [cytosol] + Citrate [mitochondria]. citrate transport, mitochondrial, encoded by PAS_chr3_0177 or PAS_chr3_0769.
- Phosphate [mitochondria] + L-Malate [cytosol] -> Phosphate [cytosol] + L-Malate [mitochondria]. malate transport, mitochondrial, encoded by PAS_chr1-1_0402 or PAS_chr4_0877.
- Phosphate [mitochondria] + Succinate [cytosol] -> Phosphate [cytosol] + Succinate [mitochondria]. succinate transport, mitochondrial, encoded by PAS_chr4_0877.
- Fumarate [mitochondria] + Succinate [cytosol] -> Succinate [mitochondria] + Fumarate [cytosol]. succinate-fumarate transport, mitochondrial, encoded by PAS_chr4_0877 or PAS_chr4_0688 or PAS_chr2-1_0166.
- FADH2 [mitochondria] + Fumarate [cytosol] -> FAD [mitochondria] + Succinate [cytosol]. fumarate reductase, cytosolic/mitochondrial (EC 1.3.99.1), encoded by PAS_chr3_0225.
- H+ [cytosol] + 3-(4-Hydroxyphenyl)pyruvate [cytosol] -> H+ [mitochondria] + 3-(4-Hydroxyphenyl)pyruvate [mitochondria]. 3-(4-hydroxyphenyl)pyruvate mitochondrial transport via proton symport, no gene assigned.
- 3-Hexaprenyl-4-hydroxybenzoate [cytosol] <-> 3-Hexaprenyl-4-hydroxybenzoate [mitochondria]. 3-Octaprenyl-4-hydroxybenzoate mitochondrial transport, no gene assigned.
- 4-Aminobenzoate [cytosol] <-> 4-Aminobenzoate [mitochondria]. 4-Aminobenzoate mitochondrial transport via diffusion, no gene assigned.
- O-Acetylcarnitine [cytosol] -> O-Acetylcarnitine [mitochondria]. O-acetylcarnintine transport into mitochondria via diffusion, no gene assigned.
- ADP [cytosol] + ATP [mitochondria] -> ATP [cytosol] + ADP [mitochondria]. ADP/ATP transporter, mitochondrial, encoded by PAS_chr4_0210.
- Carnitine [mitochondria] -> Carnitine [cytosol]. L-carnitine transport out of mitochondria via diffusion, no gene assigned.
- Dihydroneopterin [cytosol] <-> Dihydroneopterin [mitochondria]. dhnpt mitochondrial transport (EC 5.1.99.), no gene assigned.
- Dihydropteroate [cytosol] <-> Dihydropteroate [mitochondria]. Dihydropteroate mitochondrial transport via diffusion, no gene assigned.
- H+ [cytosol] + D-Lactate [cytosol] -> H+ [mitochondria] + D-Lactate [mitochondria]. D-lactate transport, mitochondrial, no gene assigned.
- Pyruvate [mitochondria] + D-Lactate [cytosol] <-> Pyruvate [cytosol] + D-Lactate [mitochondria]. D-lactate/pyruvate antiport, mitochondrial, no gene assigned.
- H+ [cytosol] + Pyruvate [cytosol] -> H+ [mitochondria] + Pyruvate [mitochondria]. pyruvate mitochondrial transport via proton symport, no gene assigned.
- Glycolaldehyde [cytosol] <-> Glycolaldehyde [mitochondria]. glycoaldehyde mitochondrial transport, no gene assigned.
- Indole-3-acetaldehyde [cytosol] <-> Indole-3-acetaldehyde [mitochondria]. indole-3-acetaldehyde mitochondrial transport via diffusion, no gene assigned.
- (R)-Pantoate [cytosol] <-> (R)-Pantoate [mitochondria]. pantothenate mitochondrial transport, no gene assigned.
- Phosphatidate, yeast-specific [cytosol] <-> Phosphatidate, yeast-specific [mitochondria]. phosphatidate reversible transport, mitochondrial, yeast-specific, no gene assigned.
- H+ [cytosol] + Phosphate [cytosol] <-> H+ [mitochondria] + Phosphate [mitochondria]. phosphate transporter, mitochondrial, encoded by PAS_chr1-4_0615.
- 2-Methylbutanal [cytosol] <-> 2-Methylbutanal [mitochondria]. 2-Methylbutanal transport (mitochondrial), no gene assigned.
- 2-methyl-1-butanol [cytosol] <-> 2-methyl-1-butanol [mitochondria]. 2-methyl-1-butanol transport (mitochondrial), no gene assigned.
- 2-methylpropanal [cytosol] <-> 2-methylpropanal [mitochondria]. 2-methylpropanal transport (mitochondrial), no gene assigned.
- 3-Hexaprenyl-4,5-dihydroxybenzoate [cytosol] <-> 3-Hexaprenyl-4,5-dihydroxybenzoate [mitochondria]. 3-Hexaprenyl-4,5-dihydroxybenzoate transport, mitochondrial, no gene assigned.
- 3-Methylbutanal [cytosol] <-> 3-Methylbutanal [mitochondria]. 3-methylbutanal transport (mitochondrial), no gene assigned.
- 2 H+ [cytosol] + CTP [cytosol] + CMP [mitochondria] -> 2 H+ [mitochondria] + CMP [cytosol] + CTP [mitochondria]. CTP/CMP antiport, encoded by PAS_chr1-4_0423.
- Isoamyl alcohol [cytosol] <-> Isoamyl alcohol [mitochondria]. isoamyl alcohol transport (mitochondrial), no gene assigned.
- Isobutyl alcohol [cytosol] <-> Isobutyl alcohol [mitochondria]. isobutyl alcohol transport (mitochondrial), no gene assigned.
- Indole-3-ethanol [cytosol] <-> Indole-3-ethanol [mitochondria]. Tryptophol transport (mitochondrial), no gene assigned.
- Isopentenyl diphosphate [cytosol] <-> Isopentenyl diphosphate [mitochondria]. Isopentenyl diphosphate transport, mitochondrial, no gene assigned.
- Phenylacetaldehyde [cytosol] <-> Phenylacetaldehyde [mitochondria]. Phenylacetaldehyde transport (mitochondrial), no gene assigned.
- All trans Pentaprenyl diphosphate [cytosol] <-> All trans Pentaprenyl diphosphate [mitochondria]. all-trans-Pentaprenyl diphosphate transport, mitochondrial, no gene assigned.
- L-Glutamate [cytosol] -> L-Glutamate [mitochondria]. Glutamate transport (uniporter), mitochondrial, encoded by PAS_chr3_0434.
- Thiamine diphosphate [cytosol] -> Thiamine diphosphate [mitochondria]. Thiamine diphosphate transport, mitochondria, encoded by PAS_chr3_0756.
- 10-Formyltetrahydrofolate [cytosol] <-> 10-Formyltetrahydrofolate [mitochondria]. 10-Formyltetrahydrofolate mitochondrial transport via diffusion, no gene assigned.
- 5-Methyltetrahydrofolate [cytosol] <-> 5-Methyltetrahydrofolate [mitochondria]. 5-Methyltetrahydrofolate mitochondrial transport via diffusion, no gene assigned.
- L-Glutamine [cytosol] <-> L-Glutamine [mitochondria]. L-glutamine transport via electroneutral transporter, encoded by PAS_chr3_0434.
- Glycine [cytosol] <-> Glycine [mitochondria]. glycine passive transport to mitochondria, encoded by PAS_chr3_0434.
- Propionate [cytosol] <-> Propionate [mitochondria]. Propionate transport, diffusion, no gene assigned.
- Tetrahydrofolate [cytosol] <-> Tetrahydrofolate [mitochondria]. 5,6,7,8-Tetrahydrofolate transport, diffusion, mitochondrial, no gene assigned.
- L-Valine [cytosol] -> L-Valine [mitochondria]. Valine reversible mitochondrial transport, encoded by PAS_chr3_0434.
- Oxidized glutathione [cytosol] <-> Oxidized glutathione [mitochondria]. Glutathione disulfide Mitochondrial permease, no gene assigned.
- Hydrogen sulfide [mitochondria] <-> Hydrogen sulfide [cytosol]. h2s transport (diffusion), encoded by PAS_chr1-1_0081.
- Nicotinamide [cytosol] <-> Nicotinamide [mitochondria]. Nicotinamine Mitochondrial permease, no gene assigned.
- O-Acetyl-L-homoserine [cytosol] <-> O-Acetyl-L-homoserine [mitochondria]. O-acetyl-L-homoserine mitochondrial permease, no gene assigned.
- L-Homoserine [mitochondria] <-> L-Homoserine [cytosol]. L-homoserine mitochondrial permease, no gene assigned.
- Orotate [cytosol] <-> Orotate [mitochondria]. orotate mitochondrial permease, no gene assigned.
- L-Methionine [mitochondria] -> L-Methionine [cytosol]. L-methionine mitochondrial permease, encoded by PAS_chr3_0434.
- L-Tryptophan [cytosol] -> L-Tryptophan [mitochondria]. L-tryptophan transport, encoded by PAS_chr3_0434.
- L-Tyrosine [cytosol] -> L-Tyrosine [mitochondria]. L-tyrosine transport, encoded by PAS_chr3_0434.
- L-Cysteine [cytosol] <-> L-Cysteine [mitochondria]. L-cysteine mitochondrial permease, encoded by PAS_chr3_0434.
- Sulfur [cytosol] <-> Sulfur [mitochondria]. sulfur diffusion, no gene assigned.
- 1-Pyrroline-5-carboxylate [mitochondria] <-> 1-Pyrroline-5-carboxylate [cytosol]. 1-Pyrroline-5-carboxylate transport into mitochondria, no gene assigned.
- 4-Methyl-2-oxopentanoate [cytosol] <-> 4-Methyl-2-oxopentanoate [mitochondria]. 4-Methyl-2-oxopentanoate transport into mitochondria, no gene assigned.
- 5,10-Methenyltetrahydrofolate [cytosol] <-> 5,10-Methenyltetrahydrofolate [mitochondria]. 5,10-methenyltetrahydrofolate mitochondrial permease, no gene assigned. Closed in the default model.
- Reduced glutathione [mitochondria] <-> Reduced glutathione [cytosol]. Glutathione transport into mitochondria, no gene assigned.
- O-Acetyl-L-serine [cytosol] <-> O-Acetyl-L-serine [mitochondria]. O-acetyl-L-serine mitochondrial permease, no gene assigned.
- N-Acetylornithine [cytosol] <-> N-Acetylornithine [mitochondria]. N2-acetyl-L-ornithine mitochondrial permease, no gene assigned. Closed in the default model.
- Acetoacetate [cytosol] <-> Acetoacetate [mitochondria]. acetoacetate mitochondrial membrane diffusion, no gene assigned.
- NAD+ [cytosol] <-> NAD+ [mitochondria]. Mitochondrial NAD+ transporter, involved in the transport of NAD+ into the mitochondria, encoded by PAS_chr2-1_0419 or PAS_chr3_0099.
- Fe2+ [cytosol] <-> Fe2+ [mitochondria]. Fe2 transport into mitochondria via diffusion, no gene assigned.
- (S)-Dihydroorotate [cytosol] <-> (S)-Dihydroorotate [mitochondria]. dihydroorotate mitochondrial permease, no gene assigned.
- L-Threonine [cytosol] -> L-Threonine [mitochondria]. L-threonine mitochondrial permease, encoded by PAS_chr3_0434.
- 2-(alpha-Hydroxyethyl)thiamine diphosphate [cytosol] <-> 2-(alpha-Hydroxyethyl)thiamine diphosphate [mitochondria]. Mitochondrial membrane transporter, encoded by PAS_chr3_0756.
- (S)-Methylmalonate semialdehyde [cytosol] <-> (S)-Methylmalonate semialdehyde [mitochondria]. (S)-Methylmalonate semialdehyde transport to the mitochondria, no gene assigned.
- Acetyl-CoA [mitochondria] <-> Acetyl-CoA [cytosol]. Acetyl-CoA mitochondrial permease, no gene assigned. Closed in the default model.
- (S)-2-Acetolactate [mitochondria] <-> (S)-2-Acetolactate [cytosol]. 2-acetolactate mitochondrial permease, no gene assigned.
- Carbamoyl phosphate [cytosol] <-> Carbamoyl phosphate [mitochondria]. carbamoyl phosphate mitochondrial permease, no gene assigned.
- Coproporphyrinogen III [cytosol] <-> Coproporphyrinogen III [mitochondria]. coproporphyrinogen III mitochondrial permease, no gene assigned.
- Homocitrate [cytosol] <-> Homocitrate [mitochondria]. Homocitrate transport into mitochondria, no gene assigned.
- L-Lactaldehyde [cytosol] <-> L-Lactaldehyde [mitochondria]. lactaldehyd mitochondrial permease, no gene assigned.
- L-Kynurenine [cytosol] <-> L-Kynurenine [mitochondria]. L-kynurenine mitochondrial permease, no gene assigned.
- L-Serine [cytosol] -> L-Serine [mitochondria]. L-Serine mitochondrial permease, encoded by PAS_chr3_0434.
- trasn,trans,cis-Geranylgeranyl diphosphate [cytosol] <-> trasn,trans,cis-Geranylgeranyl diphosphate [mitochondria]. trans,trans,cis-Geranylgeranyl diphosphate transport into mitochondria, no gene assigned.
- (R)-2,3-Dihydroxy-3-methylpentanoate [mitochondria] <-> (R)-2,3-Dihydroxy-3-methylpentanoate [cytosol]. (R)-2,3-Dihydroxy-3-methylpentanoate mitochondrial transport, no gene assigned.
- 7,8-Dihydrofolate [cytosol] <-> 7,8-Dihydrofolate [mitochondria]. dihydrofolate reversible mitochondrial transport, no gene assigned.
- L-Proline [cytosol] <-> L-Proline [mitochondria]. L-proline transport, mitochondrial, encoded by PAS_chr3_0434.
- all-trans-Hexaprenyl diphosphate [cytosol] <-> all-trans-Hexaprenyl diphosphate [mitochondria]. all-trans-Hexaprenyl diphosphate Mitochondrial permease, no gene assigned.
- acyl carrier protein [mitochondria] <-> acyl carrier protein [cytosol]. Acyl carrier protein transport, mitochondrial, no gene assigned.
- 2-Dehydropantoate [cytosol] <-> 2-Dehydropantoate [mitochondria]. 2-Dehydropantoate mitochondrial transport, no gene assigned.
- 3-Carboxy-3-hydroxy-4-methylpentanoate [cytosol] <-> 3-Carboxy-3-hydroxy-4-methylpentanoate [mitochondria]. 2-Isopropylmalate transport, diffusion, mitochondrial, no gene assigned.
- 3-Methyl-2-oxobutanoate [cytosol] <-> 3-Methyl-2-oxobutanoate [mitochondria]. 3-methyl-2-oxobutanoate transport, diffusion, mitochondrial, no gene assigned.
- (S)-3-Methyl-2-oxopentanoate [cytosol] <-> (S)-3-Methyl-2-oxopentanoate [mitochondria]. 3-Methyl-2-oxopentanoate transport, diffusion, mitochondrial, no gene assigned.
- 4-Hydroxybenzoate [cytosol] <-> 4-Hydroxybenzoate [mitochondria]. 4-Hydroxybenzoate mitochondrial transport, no gene assigned.
- 5-Aminolevulinate [cytosol] <-> 5-Aminolevulinate [mitochondria]. 5-Aminolevulinate mitochondrial transport, no gene assigned.
- Acetaldehyde [mitochondria] <-> Acetaldehyde [cytosol]. acetaldehyde mitochondrial diffusion, no gene assigned.
- Acetate [cytosol] <-> Acetate [mitochondria]. acetate transport, mitochondrial, no gene assigned.
- S-Adenosyl-L-homocysteine [cytosol] <-> S-Adenosyl-L-homocysteine [mitochondria]. S-adenosyl-L-homocysteine reversible transport, mitochondrial, no gene assigned.
- S-Adenosyl-L-methionine [cytosol] <-> S-Adenosyl-L-methionine [mitochondria]. S-Adenosyl-L-methionine reversible transport, mitochondrial, encoded by PAS_chr3_0036.
- CO2 [cytosol] <-> CO2 [mitochondria]. CO2 transport (diffusion), mitochondrial, no gene assigned.
- Carnitine [mitochondria] + O-Acetylcarnitine [cytosol] -> O-Acetylcarnitine [mitochondria] + Carnitine [cytosol]. carnithine-acetylcarnithine carrier, mitochondrial, encoded by PAS_chr2-2_0355.
- Dihydroxyacetone phosphate [mitochondria] <-> Dihydroxyacetone phosphate [cytosol]. dihydroxyacetone phosphate transport, mitochondrial, no gene assigned.
- Ethanol [cytosol] <-> Ethanol [mitochondria]. ethanol transport to mitochondria (diffusion), no gene assigned.
- FAD [cytosol] + FMN [mitochondria] -> FMN [cytosol] + FAD [mitochondria]. FAD/FMN antiport, encoded by PAS_chr3_0429.
- Glycerol 3-phosphate [cytosol] <-> Glycerol 3-phosphate [mitochondria]. glycerol-3-phosphate shuttle, no gene assigned.
- H2O [cytosol] <-> H2O [mitochondria]. H2O transport, mitochondrial, no gene assigned.
- Hydroxymethylglutaryl-CoA [cytosol] <-> Hydroxymethylglutaryl-CoA [mitochondria]. Hydroxymethylglutaryl-CoA reversible mitochondrial transport, no gene assigned.
- Ammonium [cytosol] <-> Ammonium [mitochondria]. NH3 mitochondrial transport, no gene assigned.
- Oxygen [cytosol] <-> Oxygen [mitochondria]. O2 transport (diffusion), no gene assigned.
- H+ [cytosol] + Oxaloacetate [cytosol] -> H+ [mitochondria] + Oxaloacetate [mitochondria]. oxaloacetate transport, mitochondrial, encoded by PAS_chr1-1_0081.
- H+ [cytosol] + Ornithine [mitochondria] -> H+ [mitochondria] + Ornithine [cytosol]. ornithine mitochondrial transport via proton antiport, encoded by PAS_chr2-1_0530 or PAS_chr3_0100.
- Protoporphyrinogen IX [cytosol] <-> Protoporphyrinogen IX [mitochondria]. protoporphyrinogen IX mitochondrial transport, no gene assigned.
- H+ [cytosol] + GTP [cytosol] + GDP [mitochondria] -> H+ [mitochondria] + GDP [cytosol] + GTP [mitochondria]. GTP/GDP translocase, mitochondrial (electroneutral), encoded by PAS_chr3_0255.
- 2-Oxobutanoate [cytosol] <-> 2-Oxobutanoate [mitochondria]. 2obut transporter (mitochondrial), no gene assigned.
- L-Alanine [mitochondria] -> L-Alanine [cytosol]. Alanine transport from mitochondia to cytoplasm, encoded by PAS_chr3_0434.
- 2-Phenylethanol [mitochondria] <-> 2-Phenylethanol [cytosol]. 2-phenylethanol reversible transport, mitochondrial, no gene assigned.
- phosphatidylserine, yeast-specific [cytosol] <-> phosphatidylserine, yeast-specific [mitochondria]. phosphatidylserine mitochondrial  transport, yeast-specific, no gene assigned.
- CoA [cytosol] -> CoA [mitochondria]. CoA transporter (mitochondrial), irreversible, encoded by PAS_chr1-3_0250.
- phosphatidylethanolamine, yeast-specific [cytosol] <-> phosphatidylethanolamine, yeast-specific [mitochondria]. phosphatidylethanolamine mitochondrial transport, yeast-specific, no gene assigned.
- 2 H+ [cytosol] + UTP [cytosol] + UMP [mitochondria] -> 2 H+ [mitochondria] + UMP [cytosol] + UTP [mitochondria]. UTP/UMP antiport, encoded by PAS_chr1-4_0423.
- L-Isoleucine [mitochondria] -> L-Isoleucine [cytosol]. Isoleucine transport from mitochondria to cytosol, encoded by PAS_chr3_0434.
- Phosphate [cytosol] + hydroxide ion [mitochondria] <-> Phosphate [mitochondria] + hydroxide ion [cytosol]. phosphate transport via hydroxide ion symport, mitochondrial, encoded by PAS_chr4_0488.
- H+ [cytosol] + L-Aspartate [cytosol] -> H+ [mitochondria] + L-Aspartate [mitochondria]. aspartate mitochondrial transport via proton symport, no gene assigned.
- L-Glutamate [cytosol] + L-Aspartate [mitochondria] -> L-Glutamate [mitochondria] + L-Aspartate [cytosol]. Aspartate-glutamate transporter, encoded by PAS_chr3_0434 or PAS_chr4_0592.

Subsystem: Transport, Mitochondrial